L-ascorbate degradation V

Organism: Zea mays NC350
Source: MaizeGDB_E2P2_NC350 E2P2 pathway table (computationally predicted pathway/genome database)

Reactions in order:
1. 2 L-ascorbate + hydrogen peroxide => L-ascorbate + dehydroascorbate + 2 H2O (EC 1.11.1.11; RXN-12440; spontaneous)
   enzyme: L-ascorbate peroxidase, encoded by Zm00036ab013680, Zm00036ab029440, Zm00036ab036360, Zm00036ab073890, Zm00036ab085010, Zm00036ab115260, Zm00036ab194990, Zm00036ab208350, Zm00036ab215630, Zm00036ab249580, Zm00036ab273080, Zm00036ab280210, Zm00036ab280380, Zm00036ab303460, Zm00036ab376460, Zm00036ab407870, Zm00036ab417690, Zm00036ab420490, Zm00036ab432630
2. dehydroascorbate + H2O + H+ => dehydroascorbate (bicyclic form) (RXN-12862; spontaneous)
3. dehydroascorbate (bicyclic form) => 2,3-didehydro-L-gulonate + H+ (RXN-12861; spontaneous)
   follows step 1
4. 2,3-didehydro-L-gulonate => 2-carboxy-L-xylonolactone (RXN-12870; spontaneous)
5. 2-carboxy-L-xylonolactone + H2O => 2-carboxy-L-threo-pentonate + H+ (RXN-12871; spontaneous)

Genes (19): Zm00036ab013680, Zm00036ab029440, Zm00036ab036360, Zm00036ab073890, Zm00036ab085010, Zm00036ab115260, Zm00036ab194990, Zm00036ab208350, Zm00036ab215630, Zm00036ab249580, Zm00036ab273080, Zm00036ab280210, Zm00036ab280380, Zm00036ab303460, Zm00036ab376460, Zm00036ab407870, Zm00036ab417690, Zm00036ab420490, Zm00036ab432630

Identifier: PWY-6959
Pathway class: L-Ascorbate Degradation
Evidence in the reference record: computational

Summary (from the reference record of this pathway):
Summary from MetaCyc:

General Background

L-ascorbate, also known as vitamin C, fulfils multiple essential roles in both plants and animals. Being a strong reducing agent, it functions as an antioxidant and a redox buffer. It is also a cofactor for several enzymes, which are involved in many important pathways, including collagen hydroxylation, carnitine biosynthesis, norepinephrine biosynthesis, and hormone and tyrosine metabolism. In plants L-ascorbate is also implicated in defense against pathogens and in control of plant growth and development. A significant proportion of a plant’s ascorbate is found in the apoplast (the aqueous solution permeating the cell walls) [PMID 15608627].

Under aerobic conditions L-ascorbate is oxidized in cells to dehydroascorbate (via the radical monodehydroascorbate radical), which can be recycled back to ascorbate by the ascorbate glutathione cycle. However, once formed, dehydroascorbate can be further broken down in vivo by irreversible reactions, escaping the ascorbate glutathione cycle.

Several pathways for the irreversible catabolism of ascorbate have been described. Facultatively aerobic bacteria such as Escherichia coli and Klebsiella pneumoniae degrade L-ascorbate by different pathways under aerobic and anaerobic conditions (see L-ascorbate degradation II (bacterial, aerobic) and L-ascorbate degradation I (bacterial, anaerobic)). The anaerobic pathway begins with phosphorylation of ascorbate (mediated by a PTS-type transporter), while the aerobic pathway proceeds via 2,3-didehydro-L-gulonate. Both pathways produce D-xylulose 5-phosphate, a centeral metabolite that is fed into the pentose phosphate pathway [PMID 18708499].

Plants from the Vitaceae family (e.g. grapes) metabolize ascorbate to L-tartrate via the intermediates 2-keto-L-gulonate and L-idonate (see pathway L-ascorbate degradation IV). The tartrate skeleton is derived from carbons 1-4 of L-ascorbate, indicating a cleavage between carbons 4 and 5 [PMID 16567629]. 

The geraniaceous plant Pelargonium crispum metabolizes ascorbate to L-tartrate and oxalate via a different pathway, with L-threonate, rather than L-idonate, as an intermediate (see pathway L-ascorbate degradation III). In this case the tartrate skeleton is derived from carbons 3-6 of L-ascorbate, indicating a cleavage between carbons 2 and 3 [PMID 15862089]. Grapes are also known to accumulate oxalate, and thus may be using both pathways to generate tartrate.

About This Pathway

2,3-didehydro-L-gulonate (DKG) is a well established degradation product of dehydroascorbate (DHA), although the pathway(s) it is involved in are not well characterized. A study of ascorbate degradation by human lens homogenates found that under non-oxidative conditions DHA was hydrolyzed to DKG, which was subsequently converted to oxalate and L-erythrulose [PMID 10727845]. These findings contradicted an earlier study of L-ascorbate degradation into oxalate in several plants, which found that DKG was a very poor substrate for oxalate production (although it is possible that the pathways differ among plants and animals) [PMID 16659288].

This pathway describes the findings of a careful study that evaluated the different chemical reactions involved in DHA catabolism in the plant apoplast [PMID 21846329]. The study determined that DHA is a branch point in ascorbate catabolism - under oxidative conditions it is oxidized to oxalate and its esters (see L-ascorbate degradation III), while under non-oxidative conditions it is hydrolyzed to DKG. The oxidation:hydrolysis ratio is determined by the concentration of reactive oxygen species. 

Under non-enzymatic, non-oxidative conditions, DKG was formed slowly and converted to 2-carboxy-L-xylonolactone, which was reversibly de-lactonized to 2-carboxy-L-threo-pentonate [PMID 21846329]. There was little evidence for enzyme activity in the catabolism of DKG. The presence of either L-ascorbate or hydrogen peroxide supressed the formation of 2-carboxy-L-xylonolactone, suggesting that DKG was diverted under these conditions to competing oxidative pathways.

The fact that the pathway proceeds non-enzymatically suggests that it may occur in the apoplast of most, if not all plants.
